# Histidine metabolism - Pseudomonas cichorii
KEGG pathway pci00340
Organism: Pseudomonas cichorii (Prokaryotes > Bacteria > other Gammaproteobacteria > Pseudomonas)
Genes are placed on KEGG's reference pathway by orthology. The organism may not use every step.
Only part of this genome's gene assignments is listed here.
Class: Metabolism > Amino acid metabolism

Histidine biosynthesis, PRPP => histidine (module M00026, complete in this genome)
Step 1: 5-Phospho-alpha-D-ribose 1-diphosphate <=> 1-(5-Phospho-D-ribosyl)-ATP. 1-(5-Phospho-D-ribosyl)-ATP + Diphosphate <=> ATP + 5-Phospho-alpha-D-ribose 1-diphosphate (R01071, EC 2.4.2.17). Catalysed by ATP phosphoribosyltransferase: PCH70_42650.
Step 2: 1-(5-Phospho-D-ribosyl)-ATP => Phosphoribosyl-AMP. Reaction R04035.
Step 3: Phosphoribosyl-AMP => 5-(5-Phospho-D-ribosylaminoformimino)-1-(5-phosphoribosyl)-imidazole-4-carboxamide. Reaction R04037.
Step 4: 5-(5-Phospho-D-ribosylaminoformimino)-1-(5-phosphoribosyl)-imidazole-4-carboxamide => N-(5'-Phospho-D-1'-ribulosylformimino)-5-amino-1-(5''-phospho-D-ribosyl)-4-imidazolecarboxamide. Reaction R04640.
Step 5: N-(5'-Phospho-D-1'-ribulosylformimino)-5-amino-1-(5''-phospho-D-ribosyl)-4-imidazolecarboxamide => D-erythro-1-(Imidazol-4-yl)glycerol 3-phosphate. N-(5'-Phospho-D-1'-ribulosylformimino)-5-amino-1-(5''-phospho-D-ribosyl)-4-imidazolecarboxamide + L-Glutamine <=> D-erythro-1-(Imidazol-4-yl)glycerol 3-phosphate + 1-(5'-Phosphoribosyl)-5-amino-4-imidazolecarboxamide + L-Glutamate (R04558, EC 4.3.2.10). Catalysed by imidazole glycerol-phosphate synthase subunit HisH: PCH70_49840.
Step 6: D-erythro-1-(Imidazol-4-yl)glycerol 3-phosphate => 3-(Imidazol-4-yl)-2-oxopropyl phosphate. Reaction R03457.
Step 7: 3-(Imidazol-4-yl)-2-oxopropyl phosphate <=> L-Histidinol phosphate. L-Histidinol phosphate + 2-Oxoglutarate <=> 3-(Imidazol-4-yl)-2-oxopropyl phosphate + L-Glutamate (R03243, EC 2.6.1.9). Catalysed by histidinol-phosphate aminotransferase: PCH70_41700, PCH70_42630.
Step 8: L-Histidinol phosphate => L-Histidinol. Reaction R03013.
Step 9: L-Histidinol => L-Histidinal. L-Histidinol + NAD+ <=> L-Histidinal + NADH + H+ (R03012, EC 1.1.1.23). Catalysed by histidinol dehydrogenase: PCH70_42640.
Step 10: L-Histidinal => L-Histidine. L-Histidinal + H2O + NAD+ <=> L-Histidine + NADH + H+ (R01163, EC 1.1.1.23). Catalysed by histidinol dehydrogenase: PCH70_42640.

Further reactions
* N-Formimino-L-glutamate => N-Formyl-L-glutamate. N-Formimino-L-glutamate + H2O <=> N-Formyl-L-glutamate + Ammonia (R02286, EC 3.5.3.13). Catalysed by formimidoylglutamate deiminase: PCH70_48720.
* N-Formyl-L-glutamate => L-Glutamate. N-Formyl-L-glutamate + H2O <=> Formate + L-Glutamate (R00525, EC 3.5.1.68). Catalysed by N-formylglutamate deformylase: PCH70_48900.
* Imidazole-4-acetaldehyde => Imidazole-4-acetate. Imidazole-4-acetaldehyde + NAD+ + H2O <=> Imidazole-4-acetate + NADH + H+ (R04065, EC 1.2.1.3). Catalysed by aldehyde dehydrogenase (NAD+): PCH70_14200, PCH70_49560.
* N-Methylhistamine => Methylimidazole acetaldehyde. N-Methylhistamine + H2O + Oxygen <=> Methylimidazole acetaldehyde + Ammonia + Hydrogen peroxide (R04674, EC 1.4.3.4). Catalysed by monoamine oxidase: PCH70_36170, PCH70_47670.

Modules complete in this genome
* Histidine biosynthesis, PRPP => histidine (M00026)
* Histidine degradation, histidine => N-formiminoglutamate => glutamate (M00045)
